maker-scaffold19126-snap-gene-0.3 targets
Castanea mollissima, PlantRegMap

Genes with the motif in their promoter (1185):
augustus_masked-scaffold00006-abinit-gene-2.3, augustus_masked-scaffold00053-abinit-gene-1.4, augustus_masked-scaffold00062-abinit-gene-1.11, augustus_masked-scaffold00062-abinit-gene-1.2, augustus_masked-scaffold00096-abinit-gene-1.0, augustus_masked-scaffold00136-abinit-gene-1.3, augustus_masked-scaffold00187-abinit-gene-1.6, augustus_masked-scaffold00199-abinit-gene-0.12, augustus_masked-scaffold00199-abinit-gene-0.3, augustus_masked-scaffold00275-abinit-gene-1.2, augustus_masked-scaffold00311-abinit-gene-1.0, augustus_masked-scaffold00465-abinit-gene-0.1, augustus_masked-scaffold00508-abinit-gene-0.1, augustus_masked-scaffold00538-abinit-gene-0.14, augustus_masked-scaffold00564-abinit-gene-0.4, augustus_masked-scaffold00678-abinit-gene-0.6, augustus_masked-scaffold00901-abinit-gene-0.9, augustus_masked-scaffold00985-abinit-gene-0.5, augustus_masked-scaffold01033-abinit-gene-0.6, augustus_masked-scaffold01062-abinit-gene-0.3, augustus_masked-scaffold01120-abinit-gene-0.15, augustus_masked-scaffold01277-abinit-gene-0.3, augustus_masked-scaffold01349-abinit-gene-0.4, augustus_masked-scaffold01541-abinit-gene-0.6, augustus_masked-scaffold01744-abinit-gene-0.12,
augustus_masked-scaffold01865-abinit-gene-0.2, augustus_masked-scaffold01880-abinit-gene-0.1, augustus_masked-scaffold01880-abinit-gene-0.9, augustus_masked-scaffold02068-abinit-gene-0.0, augustus_masked-scaffold02125-abinit-gene-0.6, augustus_masked-scaffold02196-abinit-gene-0.4, augustus_masked-scaffold02571-abinit-gene-0.1, augustus_masked-scaffold02630-abinit-gene-0.6, augustus_masked-scaffold02678-abinit-gene-0.2, augustus_masked-scaffold02812-abinit-gene-0.8, augustus_masked-scaffold03533-abinit-gene-0.3, augustus_masked-scaffold03536-abinit-gene-0.1, augustus_masked-scaffold03559-abinit-gene-0.2, augustus_masked-scaffold03811-abinit-gene-0.7, augustus_masked-scaffold03856-abinit-gene-0.7, augustus_masked-scaffold04093-abinit-gene-0.6, augustus_masked-scaffold04146-abinit-gene-0.3, augustus_masked-scaffold04238-abinit-gene-0.4, augustus_masked-scaffold04874-abinit-gene-0.1, augustus_masked-scaffold05173-abinit-gene-0.4, augustus_masked-scaffold05234-abinit-gene-0.0, augustus_masked-scaffold05569-abinit-gene-0.0, augustus_masked-scaffold05664-abinit-gene-0.1, augustus_masked-scaffold05976-abinit-gene-0.6, augustus_masked-scaffold05989-abinit-gene-0.0,
augustus_masked-scaffold06843-abinit-gene-0.0, augustus_masked-scaffold07082-abinit-gene-0.0, augustus_masked-scaffold08156-abinit-gene-0.4, augustus_masked-scaffold08186-abinit-gene-0.1, augustus_masked-scaffold08533-abinit-gene-0.1, augustus_masked-scaffold08605-abinit-gene-0.2, augustus_masked-scaffold08691-abinit-gene-0.0, augustus_masked-scaffold08962-abinit-gene-0.1, augustus_masked-scaffold09865-abinit-gene-0.1, augustus_masked-scaffold09996-abinit-gene-0.2, augustus_masked-scaffold10063-abinit-gene-0.3, augustus_masked-scaffold10305-abinit-gene-0.0, augustus_masked-scaffold10363-abinit-gene-0.0, augustus_masked-scaffold10363-abinit-gene-0.1, augustus_masked-scaffold10432-abinit-gene-0.1, augustus_masked-scaffold10595-abinit-gene-0.1, augustus_masked-scaffold11175-abinit-gene-0.1, augustus_masked-scaffold11188-abinit-gene-0.0, augustus_masked-scaffold11265-abinit-gene-0.3, augustus_masked-scaffold11350-abinit-gene-0.2, augustus_masked-scaffold11724-abinit-gene-0.1, augustus_masked-scaffold12311-abinit-gene-0.0, augustus_masked-scaffold12638-abinit-gene-0.1, augustus_masked-scaffold12659-abinit-gene-0.0, augustus_masked-scaffold12825-abinit-gene-0.2,
augustus_masked-scaffold13334-abinit-gene-0.0, augustus_masked-scaffold13454-abinit-gene-0.1, augustus_masked-scaffold13493-abinit-gene-0.2, augustus_masked-scaffold13598-abinit-gene-0.0, augustus_masked-scaffold14241-abinit-gene-0.1, augustus_masked-scaffold14995-abinit-gene-0.3, augustus_masked-scaffold15076-abinit-gene-0.0, augustus_masked-scaffold15171-abinit-gene-0.1, augustus_masked-scaffold15828-abinit-gene-0.1, augustus_masked-scaffold16479-abinit-gene-0.1, augustus_masked-scaffold17594-abinit-gene-0.0, augustus_masked-scaffold18135-abinit-gene-0.0, augustus_masked-scaffold18777-abinit-gene-0.2, augustus_masked-scaffold19540-abinit-gene-0.1, augustus_masked-scaffold21270-abinit-gene-0.1, augustus_masked-scaffold22331-abinit-gene-0.1, augustus_masked-scaffold26852-abinit-gene-0.0, augustus_masked-scaffold31758-abinit-gene-0.0, augustus_masked-scaffold38799-abinit-gene-0.0, augustus_masked-scaffold39237-abinit-gene-0.0, augustus_masked-scaffold39852-abinit-gene-0.0, g10184, g10284, g10348, g10368,
g1041, g10413, g10527, g10529, g10585, g10730, g1075, g10860, g10909, g11093, g11188, g11300, g11326, g11352, g11558, g11637, g1169, g11695, g11978, g12070, g12071, g12165, g12186, g12428, g12533,
g12561, g1271, g12746, g1287, g12879, g1292, g1293, g1294, g12960, g12979, g13028, g13076, g13114, g13170, g13188, g13192, g13285, g1329, g13382, g13441, g13471, g13475, g1365, g13656, g13696,
g13820, g13903, g13937, g14022, g14193, g14218, g1455, g14682, g14758, g149, g14919, g15083, g15284, g15321, g15353, g1539, g1545, g15481, g15616, g15690, g15765, g15897, g16035, g16207, g16213,
g1622, g16360, g16493, g16686, g16698, g16772, g16778, g17037, g17063, g17309, g17312, g1759, g17669, g17676, g17842, g17947, g17953, g17967, g18036, g1807, g1821, g18495, g18568, g18805, g1884,
g18901, g18919, g19011, g192, g19269, g193, g19317, g19318, g19532, g19575, g1961, g1974, g19791, g19906, g19951, g19969, g2004, g20111, g20229, g20253, g20371, g20373, g20391, g20392, g20400,
g20448, g20450, g20520, g20583, g20656, g20822, g20874, g20929, g20944, g20958, g20971, g21060, g21065, g2121, g21469, g21659, g21734, g21790, g21805, g21876, g21906, g21907, g22064, g22069, g22098,
g22385, g22436, g22444, g22470, g22710, g22863, g22864, g22902, g22917, g22964, g22967, g22989, g2314, g23168, g23311, g23324, g23358, g23533, g23868, g24117, g24137, g24193, g24397, g24621, g24717,
g24718, g24791, g24876, g24895, g24898, g24965, g24968, g25228, g25229, g25437, g25538, g25698, g25759, g25962, g26003, g2607, g26147, g26237, g26265, g26369, g26420, g26482, g26503, g26540, g26610,
g26679, g26681, g2674, g26793, g26815, g26822, g26878, g26882, g26883, g26896, g26977, g27209, g27226, g27227, g27228, g27268, g27515, g27537, g2773, g2774, g27865, g27879, g27896, g2801, g28068,
g28114, g28130, g28164, g28206, g28246, g28266, g28425, g28471, g28513, g28702, g28728, g28829, g28830, g28915, g28981, g29050, g29082, g29131, g29185, g29203, g29329, g29381, g29532, g29566, g29595,
g29626, g2965, g29762, g29882, g29926, g2997, g30002, g30040, g30051, g30064, g30326, g30329, g30449, g30450, g30538, g30632, g3113, g31137, g31171, g31186, g31202, g31312, g31338, g31356, g31375,
g31417, g31431, g31646, g31657, g31729, g31824, g31835, g31879, g31998, g32027, g32055, g32096, g32148, g32314, g32418, g3242, g32434, g32539, g3256, g32564, g32574, g3258, g32604, g32610, g32988,
g33026, g33247, g3340, g33464, g33561, g33605, g33688, g33699, g33824, g33942, g33943, g33949, g34023, g34076, g34084, g34239, g34476, g34683, g34692, g34848, g34849, g3513, g35388, g35738, g35807,
g35906, g36091, g36149, g3615, g36227, g36260, g36305, g36347, g36348, g36409, g36410, g36472, g36596, g36606, g36816, g36845, g36877, g36894, g36933, g36946, g36950, g36969, g3706, g3711, g37178,
g37179, g37241, g37261, g37530, g37573, g37607, g37646, g37714, g37716, g37771, g37809, g38030, g38137, g3826, g38293, g38421, g38493, g3858, g38713, g38725, g38734, g38744, g38793, g38886, g38945,
g39247, g39319, g39382, g39447, g3947, g39580, g39704, g39754, g39973, g40027, g40104, g40284, g40295, g40453, g4050, g40648, g41233, g41266, g41282, g41299, g41503, g41604, g41749, g41768, g41811,
g41850, g42000, g42217, g42400, g42480, g42650, g42702, g43081, g43207, g43570, g4362, g43658, g43665, g43713, g43790, g43849, g44020, g44100, g44208, g44278, g44330, g44438, g4446, g44717, g44735,
g44839, g44878, g45098, g45232, g45338, g45431, g45495, g45500, g45501, g45680, g45686, g4576, g4592, g45948, g46105, g46308, g46309, g46429, g46430, g46463, g4659, g46883, g46885, g47028, g47122,
g4722, g47416, g47463, g47465, g47466, g47492, g4773, g4777, g47898, g48015, g4805, g48166, g48240, g48451, g48499, g48532, g48534, g48648, g48649, g48752, g48787, g48863, g49206, g49278, g49717,
g4977, g49809, g49911, g50082, g50122, g50186, g50199, g50201, g50507, g5082, g51131, g5118, g51201, g5155, g5158, g5159, g51717, g51752, g51756, g51860, g51972, g52004, g52545, g52785, g52791,
g52832, g52922, g53016, g53061, g53109, g53207, g53208, g53224, g53412, g53438, g53464, g53511, g53565, g53761, g5384, g53942, g53962, g53968, g53981, g53999, g54022, g54046, g54047, g54166, g54478,
g54546, g54549, g54740, g54803, g54977, g54982, g55009, g55017, g55150, g5525, g55268, g5540, g55444, g55637, g55693, g55729, g55843, g55869, g55988, g56018, g56097, g56144, g56200, g56268, g56282,
g5648, g56512, g56777, g56949, g56959, g57163, g57186, g57188, g57334, g57338, g57365, g57421, g57505, g57613, g57728, g57854, g57954, g58081, g58264, g58390, g58561, g58635, g58651, g58717, g58765,
g58778, g58779, g58932, g58964, g58965, g58998, g59091, g59127, g5920, g59296, g59371, g59421, g59422, g59536, g59754, g59861, g59922, g60254, g60343, g60422, g60477, g60712, g60754, g60805, g6082,
g60897, g60965, g60977, g61003, g61035, g61058, g61269, g61271, g61626, g61642, g61748, g61886, g61965, g62011, g62142, g62159, g62250, g62361, g62477, g62551, g62605, g62679, g62728, g62859, g6295,
g6323, g6324, g63289, g63371, g63372, g63376, g6339, g63411, g63441, g63465, g63688, g63989, g64015, g64045, g64101, g64105, g64498, g64542, g64588, g64669, g64706, g64830, g6487, g64930, g64951,
g64952, g65158, g65220, g65232, g65295, g65354, g65398, g65517, g65548, g65634, g65696, g65789, g65857, g65882, g65964, g66114, g66125, g66151, g66304, g6635, g66376, g66483, g66623, g66654, g66715,
g66765, g66767, g66929, g6694, g67152, g67198, g67382, g67415, g67508, g67509, g67524, g67832, g67898, g68078, g68134, g68139, g68180, g68299, g68468, g68590, g68867, g69344, g69427, g69428, g69462,
g69521, g69777, g70129, g7043, g70526, g7053, g70759, g70988, g71046, g71166, g7128, g71292, g71391, g71476, g71484, g71599, g71669, g71844, g71882, g7193, g71955, g72141, g7220, g7221, g72281,
g7233, g7248, g72708, g72920, g72929, g73089, g73137, g73201, g73268, g73328, g73527, g7354, g73579, g74035, g74060, g7415, g74260, g74261, g7442, g7453, g74608, g7531, g75339, g7574, g75747,
g7577, g76172, g76383, g76420, g76497, g76691, g7698, g77093, g7718, g77200, g77208, g7763, g77655, g77723, g78024, g78386, g78387, g78584, g78749, g7879, g78827, g78887, g7894, g79016, g79088,
g79146, g79261, g79323, g7942, g79607, g79700, g79735, g8020, g8279, g8300, g8311, g8318, g8401, g8756, g8877, g8878, g8895, g8901, g918, g9195, g9215, g9338, g9462, g9481, g9491,
g9734, g9735, g9742, g9771, g9841, g9936, g9948, maker-scaffold00006-snap-gene-2.47, maker-scaffold00017-snap-gene-1.69, maker-scaffold00018-snap-gene-1.52, maker-scaffold00024-augustus-gene-1.50, maker-scaffold00054-augustus-gene-1.41, maker-scaffold00072-snap-gene-0.25, maker-scaffold00075-snap-gene-1.29, maker-scaffold00078-snap-gene-1.49, maker-scaffold00083-augustus-gene-0.28, maker-scaffold00097-augustus-gene-0.31, maker-scaffold00138-augustus-gene-0.39, maker-scaffold00154-augustus-gene-1.28, maker-scaffold00159-snap-gene-1.23, maker-scaffold00163-augustus-gene-1.31, maker-scaffold00165-augustus-gene-1.38, maker-scaffold00167-snap-gene-1.28, maker-scaffold00181-augustus-gene-0.32, maker-scaffold00188-snap-gene-0.42,
maker-scaffold00222-augustus-gene-0.56, maker-scaffold00237-augustus-gene-0.28, maker-scaffold00256-augustus-gene-0.32, maker-scaffold00276-augustus-gene-0.39, maker-scaffold00278-snap-gene-0.39, maker-scaffold00306-augustus-gene-0.18, maker-scaffold00331-snap-gene-1.16, maker-scaffold00338-snap-gene-1.16, maker-scaffold00398-augustus-gene-1.7, maker-scaffold00426-snap-gene-0.42, maker-scaffold00451-augustus-gene-0.25, maker-scaffold00486-snap-gene-0.46, maker-scaffold00504-augustus-gene-1.13, maker-scaffold00525-snap-gene-0.37, maker-scaffold00555-augustus-gene-0.35, maker-scaffold00555-augustus-gene-0.37, maker-scaffold00580-snap-gene-0.33, maker-scaffold00605-snap-gene-0.38, maker-scaffold00646-augustus-gene-0.39, maker-scaffold00668-snap-gene-0.48, maker-scaffold00677-snap-gene-0.39, maker-scaffold00692-snap-gene-0.37, maker-scaffold00695-augustus-gene-0.32, maker-scaffold00705-augustus-gene-0.41, maker-scaffold00733-snap-gene-0.51,
maker-scaffold00779-augustus-gene-0.31, maker-scaffold00786-augustus-gene-0.53, maker-scaffold00791-snap-gene-0.37, maker-scaffold00807-snap-gene-0.30, maker-scaffold00829-snap-gene-0.38, maker-scaffold00848-snap-gene-0.43, maker-scaffold00860-augustus-gene-0.36, maker-scaffold00877-snap-gene-0.37, maker-scaffold00877-snap-gene-0.39, maker-scaffold00889-augustus-gene-0.29, maker-scaffold00917-augustus-gene-0.35, maker-scaffold00918-augustus-gene-0.38, maker-scaffold00934-augustus-gene-0.31, maker-scaffold00937-snap-gene-0.32, maker-scaffold00950-augustus-gene-0.28, maker-scaffold00970-augustus-gene-0.41, maker-scaffold01088-augustus-gene-0.26, maker-scaffold01100-snap-gene-0.37, maker-scaffold01228-augustus-gene-0.65, maker-scaffold01259-snap-gene-0.38, maker-scaffold01335-augustus-gene-0.51, maker-scaffold01341-snap-gene-0.49, maker-scaffold01351-snap-gene-0.33, maker-scaffold01361-augustus-gene-0.25, maker-scaffold01442-augustus-gene-0.24,
maker-scaffold01476-snap-gene-0.34, maker-scaffold01478-snap-gene-0.37, maker-scaffold01548-augustus-gene-0.47, maker-scaffold01578-augustus-gene-0.23, maker-scaffold01627-snap-gene-0.44, maker-scaffold01632-snap-gene-0.27, maker-scaffold01656-snap-gene-0.33, maker-scaffold01670-augustus-gene-0.29, maker-scaffold01702-augustus-gene-0.39, maker-scaffold01782-augustus-gene-0.24, maker-scaffold01782-snap-gene-0.29, maker-scaffold01816-snap-gene-0.21, maker-scaffold01875-snap-gene-0.32, maker-scaffold01885-snap-gene-0.43, maker-scaffold01933-snap-gene-0.28, maker-scaffold01955-snap-gene-0.34, maker-scaffold01958-augustus-gene-0.19, maker-scaffold01980-augustus-gene-0.32, maker-scaffold02041-snap-gene-0.39, maker-scaffold02075-snap-gene-0.25, maker-scaffold02092-augustus-gene-0.32, maker-scaffold02134-snap-gene-0.23, maker-scaffold02379-snap-gene-0.32, maker-scaffold02494-augustus-gene-0.20, maker-scaffold02514-snap-gene-0.25,
maker-scaffold02650-augustus-gene-0.19, maker-scaffold02698-augustus-gene-0.21, maker-scaffold02742-augustus-gene-0.19, maker-scaffold02771-snap-gene-0.19, maker-scaffold02812-snap-gene-0.34, maker-scaffold02900-snap-gene-0.27, maker-scaffold02914-snap-gene-0.19, maker-scaffold02959-augustus-gene-0.16, maker-scaffold02968-snap-gene-0.24, maker-scaffold02996-augustus-gene-0.19, maker-scaffold03028-augustus-gene-0.23, maker-scaffold03080-augustus-gene-0.17, maker-scaffold03101-snap-gene-0.27, maker-scaffold03231-augustus-gene-0.20, maker-scaffold03296-snap-gene-0.19, maker-scaffold03319-augustus-gene-0.18, maker-scaffold03327-snap-gene-0.26, maker-scaffold03527-augustus-gene-0.19, maker-scaffold03580-snap-gene-0.26, maker-scaffold03602-snap-gene-0.20, maker-scaffold03708-snap-gene-0.18, maker-scaffold03807-snap-gene-0.15, maker-scaffold03813-augustus-gene-0.19, maker-scaffold03897-snap-gene-0.19, maker-scaffold03913-snap-gene-0.24,
maker-scaffold03963-snap-gene-0.21, maker-scaffold03974-snap-gene-0.24, maker-scaffold04103-augustus-gene-0.16, maker-scaffold04233-snap-gene-0.20, maker-scaffold04242-snap-gene-0.14, maker-scaffold04464-snap-gene-0.23, maker-scaffold04509-augustus-gene-0.16, maker-scaffold04540-augustus-gene-0.9, maker-scaffold04663-augustus-gene-0.13, maker-scaffold04752-snap-gene-0.13, maker-scaffold04778-augustus-gene-0.6, maker-scaffold04802-snap-gene-0.19, maker-scaffold04933-augustus-gene-0.20, maker-scaffold04955-snap-gene-0.16, maker-scaffold05017-augustus-gene-0.14, maker-scaffold05104-snap-gene-0.28, maker-scaffold05115-augustus-gene-0.23, maker-scaffold05133-snap-gene-0.25, maker-scaffold05155-snap-gene-0.17, maker-scaffold05180-augustus-gene-0.8, maker-scaffold05305-snap-gene-0.19, maker-scaffold05498-augustus-gene-0.12, maker-scaffold05561-augustus-gene-0.11, maker-scaffold05833-snap-gene-0.8, maker-scaffold05995-augustus-gene-0.14,
maker-scaffold06037-augustus-gene-0.13, maker-scaffold06227-snap-gene-0.9, maker-scaffold06331-snap-gene-0.21, maker-scaffold06399-augustus-gene-0.14, maker-scaffold06503-snap-gene-0.17, maker-scaffold06559-snap-gene-0.9, maker-scaffold06659-augustus-gene-0.10, maker-scaffold06679-snap-gene-0.18, maker-scaffold06765-snap-gene-0.16, maker-scaffold06849-snap-gene-0.12, maker-scaffold06887-augustus-gene-0.11, maker-scaffold07040-augustus-gene-0.13, maker-scaffold07140-augustus-gene-0.16, maker-scaffold07340-augustus-gene-0.5, maker-scaffold07446-snap-gene-0.11, maker-scaffold07598-snap-gene-0.10, maker-scaffold07836-snap-gene-0.11, maker-scaffold08073-snap-gene-0.17, maker-scaffold08085-snap-gene-0.10, maker-scaffold08112-snap-gene-0.12, maker-scaffold08189-snap-gene-0.10, maker-scaffold08258-snap-gene-0.18, maker-scaffold08362-augustus-gene-0.10, maker-scaffold08371-snap-gene-0.7, maker-scaffold08483-snap-gene-0.14,
maker-scaffold08553-snap-gene-0.14, maker-scaffold08849-snap-gene-0.13, maker-scaffold09040-snap-gene-0.7, maker-scaffold09056-augustus-gene-0.9, maker-scaffold09335-snap-gene-0.11, maker-scaffold09479-snap-gene-0.15, maker-scaffold09526-snap-gene-0.9, maker-scaffold09714-snap-gene-0.4, maker-scaffold09772-augustus-gene-0.6, maker-scaffold09884-augustus-gene-0.5, maker-scaffold10109-snap-gene-0.15, maker-scaffold10229-snap-gene-0.7, maker-scaffold10231-snap-gene-0.9, maker-scaffold10263-snap-gene-0.5, maker-scaffold10531-snap-gene-0.8, maker-scaffold10673-augustus-gene-0.10, maker-scaffold10831-augustus-gene-0.6, maker-scaffold10852-snap-gene-0.13, maker-scaffold10914-snap-gene-0.7, maker-scaffold10942-augustus-gene-0.4, maker-scaffold11000-snap-gene-0.11, maker-scaffold11077-snap-gene-0.6, maker-scaffold11103-snap-gene-0.9, maker-scaffold11152-snap-gene-0.13, maker-scaffold11189-snap-gene-0.14,
maker-scaffold11268-augustus-gene-0.12, maker-scaffold11562-snap-gene-0.12, maker-scaffold11969-augustus-gene-0.7, maker-scaffold12825-augustus-gene-0.9, maker-scaffold13007-snap-gene-0.8, maker-scaffold13399-snap-gene-0.3, maker-scaffold13558-snap-gene-0.5, maker-scaffold13730-augustus-gene-0.3, maker-scaffold13837-snap-gene-0.7, maker-scaffold13929-augustus-gene-0.9, maker-scaffold14221-snap-gene-0.8, maker-scaffold14626-snap-gene-0.8, maker-scaffold14734-snap-gene-0.10, maker-scaffold16013-augustus-gene-0.1, maker-scaffold16273-snap-gene-0.8, maker-scaffold16308-augustus-gene-0.4, maker-scaffold16799-augustus-gene-0.3, maker-scaffold16845-snap-gene-0.7, maker-scaffold17049-snap-gene-0.7, maker-scaffold17193-augustus-gene-0.3, maker-scaffold17629-snap-gene-0.7, maker-scaffold17841-snap-gene-0.8, maker-scaffold18149-augustus-gene-0.8, maker-scaffold18176-snap-gene-0.3, maker-scaffold18334-snap-gene-0.5,
maker-scaffold18494-augustus-gene-0.2, maker-scaffold18710-snap-gene-0.7, maker-scaffold19832-snap-gene-0.3, maker-scaffold20326-snap-gene-0.3, maker-scaffold23310-snap-gene-0.6, maker-scaffold23371-augustus-gene-0.4, maker-scaffold24099-snap-gene-0.4, maker-scaffold25189-augustus-gene-0.2, maker-scaffold30606-augustus-gene-0.2, maker-scaffold32434-snap-gene-0.3, maker-scaffold34106-augustus-gene-0.2, maker-scaffold35245-snap-gene-0.2, maker-scaffold35409-snap-gene-0.2, maker-scaffold38839-augustus-gene-0.2, maker-scaffold39538-snap-gene-0.1, maker-scaffold40170-snap-gene-0.3, snap_masked-scaffold00167-abinit-gene-0.35, snap_masked-scaffold00230-abinit-gene-0.27, snap_masked-scaffold00592-abinit-gene-0.40, snap_masked-scaffold00602-abinit-gene-0.30, snap_masked-scaffold00960-abinit-gene-0.15, snap_masked-scaffold01050-abinit-gene-0.19, snap_masked-scaffold01154-abinit-gene-0.28, snap_masked-scaffold01185-abinit-gene-0.18, snap_masked-scaffold01198-abinit-gene-0.20,
snap_masked-scaffold01592-abinit-gene-0.29, snap_masked-scaffold02427-abinit-gene-0.19, snap_masked-scaffold02438-abinit-gene-0.21, snap_masked-scaffold02644-abinit-gene-0.19, snap_masked-scaffold02670-abinit-gene-0.14, snap_masked-scaffold02843-abinit-gene-0.25, snap_masked-scaffold03192-abinit-gene-0.18, snap_masked-scaffold03681-abinit-gene-0.11, snap_masked-scaffold03804-abinit-gene-0.10, snap_masked-scaffold03886-abinit-gene-0.19, snap_masked-scaffold04084-abinit-gene-0.15, snap_masked-scaffold04160-abinit-gene-0.9, snap_masked-scaffold04457-abinit-gene-0.10, snap_masked-scaffold04915-abinit-gene-0.3, snap_masked-scaffold06428-abinit-gene-0.18, snap_masked-scaffold06776-abinit-gene-0.7, snap_masked-scaffold07272-abinit-gene-0.9, snap_masked-scaffold08556-abinit-gene-0.5, snap_masked-scaffold10535-abinit-gene-0.9, snap_masked-scaffold11192-abinit-gene-0.3, snap_masked-scaffold11634-abinit-gene-0.3, snap_masked-scaffold11855-abinit-gene-0.9, snap_masked-scaffold12685-abinit-gene-0.2, snap_masked-scaffold14843-abinit-gene-0.3, snap_masked-scaffold16983-abinit-gene-0.7,
snap_masked-scaffold19599-abinit-gene-0.1, snap_masked-scaffold21339-abinit-gene-0.1, snap_masked-scaffold21339-abinit-gene-0.2, snap_masked-scaffold22425-abinit-gene-0.3, snap_masked-scaffold23748-abinit-gene-0.3, snap_masked-scaffold25078-abinit-gene-0.1, snap_masked-scaffold29654-abinit-gene-0.4, snap_masked-scaffold29753-abinit-gene-0.1, snap_masked-scaffold31326-abinit-gene-0.2, snap_masked-scaffold34456-abinit-gene-0.1
